Pathway: Two-component system - Mycoplasma yeatsii
KEGG pathway myt02020
Organism: Mycoplasma yeatsii (Prokaryotes > Bacteria > Mycoplasmatota > Mycoplasma)
Derived from the reference map by orthology, which does not show that the pathway is active here.
Class: Environmental Information Processing > Signal transduction

Two-component signal transduction systems enable bacteria to sense, respond, and adapt to changes in their environment or in their intracellular state. Each two-component system consists of a sensor protein-histidine kinase (HK) and a response regulator (RR). In the prototypical two-component pathway, the sensor HK phosphorylates its own conserved His residue in response to a signal(s) in the environment. Subsequently, the phosphoryl group of HK is transferred onto a specific Asp residue on the RR. The activated RR can then effect changes in cellular physiology, often by regulating gene expression. Two-component pathways thus often enable cells to sense and respond to stimuli by inducing changes in transcription.

## Genes
* pstS (MYE_02685): phosphate ABC transporter substrate-binding protein [K02040]
* dnaA (MYE_00005): chromosomal replication initiation protein DnaA [K02313]
